IMP biosynthesis via de novo pathway in Desulfuromonas soudanensis

Class: Purine metabolism. Proteins placed by automatic annotation (unreviewed entries).

Sub-pathway: IMP from 5-formamido-1-(5-phospho-D-ribosyl)imidazole-4-carboxamide
Step 1 of 1: IMP cyclohydrolase (EC 3.5.4.10); phosphoribosylaminoimidazolecarboxamide formyltransferase (EC 2.1.2.3). Genes: purH (DSOUD_2963, A0A0M4CYS5)
  IMP + H2O = 5-formamido-1-(5-phospho-D-ribosyl)imidazole-4-carboxamide [RHEA:18445]
  (6R)-10-formyltetrahydrofolate + 5-amino-1-(5-phospho-beta-D-ribosyl)imidazole-4-carboxamide = 5-formamido-1-(5-phospho-D-ribosyl)imidazole-4-carboxamide + (6S)-5,6,7,8-tetrahydrofolate [RHEA:22192]

Sub-pathway: N(1)-(5-phospho-D-ribosyl)glycinamide from 5-phospho-alpha-D-ribose 1-diphosphate
Step 1 of 2: amidophosphoribosyltransferase (EC 2.4.2.14). Genes: purF (DSOUD_1782, A0A0M3QFN9)
  5-phospho-beta-D-ribosylamine + L-glutamate + diphosphate = 5-phospho-alpha-D-ribose 1-diphosphate + L-glutamine + H2O [RHEA:14905]
Step 2 of 2: phosphoribosylamine--glycine ligase (EC 6.3.4.13). Genes: purD (DSOUD_2962, A0A0M4D2V9)
  5-phospho-beta-D-ribosylamine + glycine + ATP = N(1)-(5-phospho-beta-D-ribosyl)glycinamide + ADP + phosphate + H(+) [RHEA:17453]

Sub-pathway: N(2)-formyl-N(1)-(5-phospho-D-ribosyl)glycinamide from N(1)-(5-phospho-D-ribosyl)glycinamide (10-formyl THF route)
Step 1 of 1: phosphoribosylglycinamide formyltransferase 1 (EC 2.1.2.2). Genes: purN (DSOUD_1698, A0A0M4D2F1)
  N(1)-(5-phospho-beta-D-ribosyl)glycinamide + (6R)-10-formyltetrahydrofolate = N(2)-formyl-N(1)-(5-phospho-beta-D-ribosyl)glycinamide + (6S)-5,6,7,8-tetrahydrofolate + H(+) [RHEA:15053]

Sub-pathway: 5-amino-1-(5-phospho-D-ribosyl)imidazole from N(2)-formyl-N(1)-(5-phospho-D-ribosyl)glycinamide
Step 1 of 2: phosphoribosylformylglycinamidine synthase (EC 6.3.5.3). Genes: purSL (DSOUD_1780, A0A0M4DI49)
  N(2)-formyl-N(1)-(5-phospho-beta-D-ribosyl)glycinamide + L-glutamine + ATP + H2O = 2-formamido-N(1)-(5-O-phospho-beta-D-ribosyl)acetamidine + L-glutamate + ADP + phosphate + H(+) [RHEA:17129]
Step 2 of 2: phosphoribosylformylglycinamidine cyclo-ligase (EC 6.3.3.1). Genes: purM (DSOUD_1699, A0A0M4D0K3)
  2-formamido-N(1)-(5-O-phospho-beta-D-ribosyl)acetamidine + ATP = 5-amino-1-(5-phospho-beta-D-ribosyl)imidazole + ADP + phosphate + H(+) [RHEA:23032]

Sub-pathway: 5-amino-1-(5-phospho-D-ribosyl)imidazole-4-carboxylate from 5-amino-1-(5-phospho-D-ribosyl)imidazole (N5-CAIR route)
Step 2 of 2: 5-(carboxyamino)imidazole ribonucleotide mutase (EC 5.4.99.18). Genes: purE (DSOUD_2961, A0A0M3QGB5)
  5-carboxyamino-1-(5-phospho-D-ribosyl)imidazole + H(+) = 5-amino-1-(5-phospho-D-ribosyl)imidazole-4-carboxylate [RHEA:13193]

Sub-pathway: 5-amino-1-(5-phospho-D-ribosyl)imidazole-4-carboxamide from 5-amino-1-(5-phospho-D-ribosyl)imidazole-4-carboxylate
Step 1 of 2: phosphoribosylaminoimidazolesuccinocarboxamide synthase (EC 6.3.2.6). Genes: purC (DSOUD_1102, A0A0M4D093)
  5-amino-1-(5-phospho-D-ribosyl)imidazole-4-carboxylate + L-aspartate + ATP = (2S)-2-[5-amino-1-(5-phospho-beta-D-ribosyl)imidazole-4-carboxamido]succinate + ADP + phosphate + 2 H(+) [RHEA:22628]
Step 2 of 2: adenylosuccinate lyase (EC 4.3.2.2). Genes: DSOUD_2584 (A0A0M4DJ41)
  (2S)-2-[5-amino-1-(5-phospho-beta-D-ribosyl)imidazole-4-carboxamido]succinate = 5-amino-1-(5-phospho-beta-D-ribosyl)imidazole-4-carboxamide + fumarate [RHEA:23920]
  N(6)-(1,2-dicarboxyethyl)-AMP = fumarate + AMP [RHEA:16853]
